Phosphonate and phosphinate metabolism - Fuerstiella marisgermanici
KEGG pathway fmr00440
Organism: Fuerstiella marisgermanici (Prokaryotes > Bacteria > Planctomycetota > Fuerstiella)
Genes are placed on KEGG's reference pathway by orthology. The organism may not use every step.
Class: Metabolism > Metabolism of other amino acids

Reactions:
Phosphonoacetaldehyde => Acetaldehyde. Phosphonoacetaldehyde + H2O <=> Acetaldehyde + Orthophosphate (R00747, EC 3.11.1.1). Catalysed by phosphonoacetaldehyde hydrolase: phnX (Fuma_02296).
alpha-D-Ribose 1,2-cyclic phosphate 5-phosphate => D-Ribose 1,5-bisphosphate. alpha-D-Ribose 1,2-cyclic phosphate 5-phosphate + H2O <=> D-Ribose 1,5-bisphosphate (R10205, EC 3.1.4.55). Catalysed by phosphoribosyl 1,2-cyclic phosphate phosphodiesterase: phnP (Fuma_04283).
